L-threonine degradation via oxydo-reductase pathway in Martinezella leucaenae

Class: Amino-acid degradation. Proteins placed by automatic annotation (unreviewed entries).

Sub-pathway: glycine from L-threonine
Step 1 of 2: L-threonine 3-dehydrogenase (EC 1.1.1.103). Genes: tdh (GGE60_000002, A0A7W6ZNQ5)
  L-threonine + NAD(+) = (2S)-2-amino-3-oxobutanoate + NADH + H(+) [RHEA:13161]
Step 2 of 2: glycine C-acetyltransferase (EC 2.3.1.29). Genes: kbl (GGE60_000003, A0A7W6ZPH5)
  glycine + acetyl-CoA = (2S)-2-amino-3-oxobutanoate + CoA [RHEA:20736]
